Organism: Stachybotrys chlorohalonatus IBT 40285. Proteins placed by automatic annotation (unreviewed entries).

Member: succinate-semialdehyde dehydrogenase (NAD(+)) (EC 1.2.1.24); succinate-semialdehyde dehydrogenase [NAD(P)(+)] (EC 1.2.1.16); succinate-semialdehyde dehydrogenase (NADP(+)) (EC 1.2.1.79). Genes: S40285_03212 (A0A084QNL2), S40285_06662 (A0A084QXA2), S40285_09227 (A0A084R351)
  succinate semialdehyde + NAD(+) + H2O = succinate + NADH + 2 H(+) [RHEA:13217]
  succinate semialdehyde + NADP(+) + H2O = succinate + NADPH + 2 H(+) [RHEA:13213]

Pathway: 4-aminobutanoate degradation (amino-acid degradation) in Stachybotrys chlorohalonatus IBT 40285.
